Nucleotide excision repair - Fusarium pseudograminearum
KEGG pathway fpu03420
Organism: Fusarium pseudograminearum (Eukaryotes > Fungi > Ascomycetes > Sordariomycetes)
The steps and any description are KEGG's general ones. This genome's genes are matched to them by orthology.
Class: Genetic Information Processing > Replication and repair

Nucleotide excision repair (NER) is a mechanism to recognize and repair bulky DNA damage caused by compounds, environmental carcinogens, and exposure to UV-light. In humans hereditary defects in the NER pathway are linked to at least three diseases: xeroderma pigmentosum (XP), Cockayne syndrome (CS), and trichothiodystrophy (TTD). The repair of damaged DNA involves at least 30 polypeptides within two different sub-pathways of NER known as transcription-coupled repair (TCR-NER) and global genome repair (GGR-NER). TCR refers to the expedited repair of lesions located in the actively transcribed strand of genes by RNA polymerase II (RNAP II). In GGR-NER the first step of damage recognition involves XPC-hHR23B complex together with XPE complex (in prokaryotes, uvrAB complex). The following steps of GGR-NER and TCR-NER are similar.

## Genes
* FPSE_11948: hypothetical protein [K03657; EC 5.6.2.4]
* FPSE_08616: hypothetical protein [K03868; EC 2.3.2.32]
* FPSE_05185: hypothetical protein [K10609]
* FPSE_07241: hypothetical protein [K10610]
* FPSE_07223: hypothetical protein [K10838]
* FPSE_08988: hypothetical protein [K10838]
* FPSE_09115: hypothetical protein [K10839]
* FPSE_00503: hypothetical protein [K10570]
* FPSE_08660: hypothetical protein [K10841]
* FPSE_12056: hypothetical protein [K03006; EC 2.7.7.6]
* FPSE_00366: hypothetical protein [K03010; EC 2.7.7.6]
* FPSE_08504: hypothetical protein [K03011]
* FPSE_12432: hypothetical protein [K03012]
* FPSE_02281: hypothetical protein [K03013]
* FPSE_01563: hypothetical protein [K03014]
* FPSE_01790: hypothetical protein [K03015]
* FPSE_10470: hypothetical protein [K03016]
* FPSE_01726: hypothetical protein [K03017]
* FPSE_11673: hypothetical protein [K03007]
* FPSE_05242: hypothetical protein [K03009]
* FPSE_11847: hypothetical protein [K03008]
* FPSE_09386: hypothetical protein [K02202; EC 2.7.11.22, 2.7.11.23]
* FPSE_06838: hypothetical protein [K10842]
* FPSE_00551: hypothetical protein [K06634]
* FPSE_01098: hypothetical protein [K10843; EC 5.6.2.4]
* FPSE_04815: hypothetical protein [K10844; EC 5.6.2.3]
* FPSE_03877: hypothetical protein [K10845]
* FPSE_04829: hypothetical protein [K03141]
* FPSE_02970: hypothetical protein [K03142]
* FPSE_09842: hypothetical protein [K03143]
* FPSE_09509: hypothetical protein [K03144]
* FPSE_11684: hypothetical protein [K10846]
* FPSE_11494: hypothetical protein [K10847]
* FPSE_02614: hypothetical protein [K07466]
* FPSE_04332: hypothetical protein [K10739]
* FPSE_11557: hypothetical protein [K10848; EC 3.1.-.-]
* FPSE_09651: hypothetical protein [K10849]
* FPSE_03209: hypothetical protein [K02327; EC 2.7.7.7]
* FPSE_03221: hypothetical protein [K02328]
* FPSE_08730: hypothetical protein [K03504]
* FPSE_02940: hypothetical protein [K03505]
* FPSE_04219: hypothetical protein [K02324; EC 2.7.7.7]
* FPSE_01419: hypothetical protein [K02325; EC 2.7.7.7]
* FPSE_01831: hypothetical protein [K02326; EC 2.7.7.7]
* FPSE_10718: hypothetical protein [K04802]
* FPSE_07684: hypothetical protein [K10754]
* FPSE_01803: hypothetical protein [K10755]
* FPSE_03181: hypothetical protein [K10755]
* FPSE_02945: hypothetical protein [K10756]
* FPSE_07682: hypothetical protein [K10756]
* FPSE_03554: hypothetical protein [K10747; EC 6.5.1.1, 6.5.1.6, 6.5.1.7]
